Alpha-ribazole biosynthesis in Streptomyces zagrosensis

Class: Nucleoside biosynthesis. Proteins placed by automatic annotation (unreviewed entries).

Sub-pathway: alpha-ribazole from 5,6-dimethylbenzimidazole
Step 1 of 2: nicotinate-nucleotide--dimethylbenzimidazole phosphoribosyltransferase (EC 2.4.2.21). Genes: FHS42_000418 (A0A7W9Q4J8), cobT (FHS42_002732, A0A7W9UY79)
  5,6-dimethylbenzimidazole + nicotinate beta-D-ribonucleotide = alpha-ribazole 5'-phosphate + nicotinate + H(+) [RHEA:11196]
